Organism: Saccharomyces cerevisiae S288C

Components:
SYP1 (Suppressor of yeast profilin deletion, UniProt P25623)
KNS1 (Dual specificity protein kinase KNS1, UniProt P32350)
EDE1 (EH domain-containing and endocytosis protein 1, UniProt P34216)

Evidence: machine learning method evidence used in automatic assertion (ECO:0008004)

Complex: Predicted complex EDE1-KNS1-SYP1
Complex Portal accession: CPX-27695